MapMan bin: Protein homeostasis > ubiquitin-proteasome system > 26S proteasome > 20S core particle > beta-type components > component beta type-3
Species: Schrenkiella parvula
Database: MapMan bin assignment (PLAZA 5.0)
Identifier: 19.2.5.1.2.3
Parent bin: Protein homeostasis > ubiquitin-proteasome system > 26S proteasome > 20S core particle > beta-type components

Genes assigned to this bin (2):
- Sp1g19280
- Sp5g32590
